Pathway: Ribosome - Brachybacterium huguangmaarense
KEGG pathway bhq03010
Organism: Brachybacterium huguangmaarense (Prokaryotes > Bacteria > Actinomycetota > Brachybacterium)
Genes are placed on KEGG's reference pathway by orthology. The organism may not use every step.
Class: Genetic Information Processing > Translation

Genes
* rpsA (BRM3_12535): 30S ribosomal protein S1 [K02945]
* rpsB (BRM3_07515): 30S ribosomal protein S2 [K02967]
* rpsC (BRM3_00695): 30S ribosomal protein S3 [K02982]
* rpsD (BRM3_11775): 30S ribosomal protein S4 [K02986]
* rpsE (BRM3_00635): 30S ribosomal protein S5 [K02988]
* rpsF (BRM3_04250): 30S ribosomal protein S6 [K02990]
* rpsG (BRM3_00765): 30S ribosomal protein S7 [K02992]
* rpsH (BRM3_00650): 30S ribosomal protein S8 [K02994]
* rpsI (BRM3_00445): 30S ribosomal protein S9 [K02996]
* rpsJ (BRM3_00730): 30S ribosomal protein S10 [K02946]
* rpsK (BRM3_00590): 30S ribosomal protein S11 [K02948]
* rpsL (BRM3_00770): 30S ribosomal protein S12 [K02950]
* rpsM (BRM3_00595): 30S ribosomal protein S13 [K02952]
* rpsN (BRM3_14560): 30S ribosomal protein S14 [K02954]
* BRM3_00655: type Z 30S ribosomal protein S14 [K02954]
* rpsO (BRM3_07640): 30S ribosomal protein S15 [K02956]
* rpsP (BRM3_07425): 30S ribosomal protein S16 [K02959]
* rpsQ (BRM3_00680): 30S ribosomal protein S17 [K02961]
* rpsR (BRM3_04260): 30S ribosomal protein S18 [K02963]
* rpsS (BRM3_00705): 30S ribosomal protein S19 [K02965]
* rpsT (BRM3_11090): 30S ribosomal protein S20 [K02968]
* rplA (BRM3_00810): 50S ribosomal protein L1 [K02863]
* rplB (BRM3_00710): 50S ribosomal protein L2 [K02886]
* rplC (BRM3_00725): 50S ribosomal protein L3 [K02906]
* rplD (BRM3_00720): 50S ribosomal protein L4 [K02926]
* rplE (BRM3_00660): 50S ribosomal protein L5 [K02931]
* rplF (BRM3_00645): 50S ribosomal protein L6 [K02933]
* rplL (BRM3_00795): 50S ribosomal protein L7/L12 [K02935]
* rplI (BRM3_04265): 50S ribosomal protein L9 [K02939]
* rplJ (BRM3_00800): 50S ribosomal protein L10 [K02864]
* rplK (BRM3_00815): 50S ribosomal protein L11 [K02867]
* rplM (BRM3_00450): 50S ribosomal protein L13 [K02871]
* rplN (BRM3_00670): 50S ribosomal protein L14 [K02874]
* rplO (BRM3_00625): 50S ribosomal protein L15 [K02876]
* rplP (BRM3_00690): 50S ribosomal protein L16 [K02878]
* rplQ (BRM3_00580): 50S ribosomal protein L17 [K02879]
* rplR (BRM3_00640): 50S ribosomal protein L18 [K02881]
* rplS (BRM3_07445): 50S ribosomal protein L19 [K02884]
* rplT (BRM3_07995): 50S ribosomal protein L20 [K02887]
* rplU (BRM3_10810): 50S ribosomal protein L21 [K02888]
* rplV (BRM3_00700): 50S ribosomal protein L22 [K02890]
* rplW (BRM3_00715): 50S ribosomal protein L23 [K02892]
* rplX (BRM3_00665): 50S ribosomal protein L24 [K02895]
* BRM3_13390: 50S ribosomal protein L25/general stress protein Ctc [K02897]
* rpmA (BRM3_10815): 50S ribosomal protein L27 [K02899]
* rpmB (BRM3_10720): 50S ribosomal protein L28 [K02902]
* rpmB (BRM3_14550): 50S ribosomal protein L28 [K02902]
* rpmC (BRM3_00685): 50S ribosomal protein L29 [K02904]
* rpmD (BRM3_00630): 50S ribosomal protein L30 [K02907]
* rpmE (BRM3_10010): 50S ribosomal protein L31 [K02909]
* BRM3_14565: type B 50S ribosomal protein L31 [K02909]
* rpmF (BRM3_13505): 50S ribosomal protein L32 [K02911]
* rpmG (BRM3_08280): 50S ribosomal protein L33 [K02913]
* rpmG (BRM3_14555): 50S ribosomal protein L33 [K02913]
* rpmH (BRM3_04170): 50S ribosomal protein L34 [K02914]
* rpmI (BRM3_07990): 50S ribosomal protein L35 [K02916]
* ykgO (BRM3_14570): type B 50S ribosomal protein L36 [K02919]
* rpmJ (BRM3_00600): 50S ribosomal protein L36 [K02919]
* BRM3_08095: 16S ribosomal RNA [K01977]
* BRM3_13320: 16S ribosomal RNA [K01977]
* BRM3_08100: 23S ribosomal RNA [K01980]
* BRM3_13315: 23S ribosomal RNA [K01980]
* rrf (BRM3_08105): 5S ribosomal RNA [K01985]
* rrf (BRM3_13310): 5S ribosomal RNA [K01985]
